Organism: Secale cereale
Source: MapMan bin assignment (PLAZA 5.0)

Genes assigned to this bin (133):
GWHGASIY000913, GWHGASIY001318, GWHGASIY001651, GWHGASIY002393, GWHGASIY002528, GWHGASIY002591, GWHGASIY002942, GWHGASIY002957, GWHGASIY003114, GWHGASIY003128, GWHGASIY003129, GWHGASIY003130, GWHGASIY005617, GWHGASIY006813, GWHGASIY009013, GWHGASIY009017, GWHGASIY009092, GWHGASIY009099, GWHGASIY009117, GWHGASIY010053, GWHGASIY010275, GWHGASIY010966, GWHGASIY011029, GWHGASIY011154, GWHGASIY012588,
GWHGASIY013025, GWHGASIY014179, GWHGASIY014180, GWHGASIY014181, GWHGASIY014182, GWHGASIY014183, GWHGASIY014184, GWHGASIY014185, GWHGASIY014187, GWHGASIY016000, GWHGASIY016001, GWHGASIY017099, GWHGASIY017524, GWHGASIY017721, GWHGASIY017831, GWHGASIY019129, GWHGASIY019233, GWHGASIY019338, GWHGASIY019461, GWHGASIY020188, GWHGASIY020842, GWHGASIY020849, GWHGASIY021015, GWHGASIY021292, GWHGASIY021329,
GWHGASIY021548, GWHGASIY023515, GWHGASIY024128, GWHGASIY024131, GWHGASIY024498, GWHGASIY024567, GWHGASIY025329, GWHGASIY026034, GWHGASIY026195, GWHGASIY026446, GWHGASIY026646, GWHGASIY026658, GWHGASIY027592, GWHGASIY027620, GWHGASIY027631, GWHGASIY027633, GWHGASIY027870, GWHGASIY028339, GWHGASIY028356, GWHGASIY028644, GWHGASIY028734, GWHGASIY028779, GWHGASIY029034, GWHGASIY029685, GWHGASIY030654,
GWHGASIY030718, GWHGASIY030875, GWHGASIY031102, GWHGASIY031145, GWHGASIY032008, GWHGASIY032526, GWHGASIY032544, GWHGASIY032678, GWHGASIY032963, GWHGASIY032964, GWHGASIY033150, GWHGASIY033799, GWHGASIY034293, GWHGASIY034294, GWHGASIY034438, GWHGASIY034654, GWHGASIY034716, GWHGASIY036142, GWHGASIY036143, GWHGASIY036144, GWHGASIY036152, GWHGASIY036224, GWHGASIY036225, GWHGASIY036230, GWHGASIY036231,
GWHGASIY036232, GWHGASIY036458, GWHGASIY036586, GWHGASIY036941, GWHGASIY036944, GWHGASIY037013, GWHGASIY037250, GWHGASIY037426, GWHGASIY037555, GWHGASIY037611, GWHGASIY038641, GWHGASIY038791, GWHGASIY039099, GWHGASIY039716, GWHGASIY039718, GWHGASIY039719, GWHGASIY039723, GWHGASIY039729, GWHGASIY039736, GWHGASIY039737, GWHGASIY039739, GWHGASIY040153, GWHGASIY040159, GWHGASIY040785, GWHGASIY041327,
GWHGASIY041347, GWHGASIY041438, GWHGASIY042605, GWHGASIY042778, GWHGASIY043276, GWHGASIY043700, GWHGASIY043897, GWHGASIY043898

MapMan bin: Protein homeostasis > ubiquitin-proteasome system > ubiquitin-fold protein conjugation > ubiquitin conjugation (ubiquitylation) > ubiquitin-ligase E3 activities > RING-domain E3 ligase activities > RING-H2-class ligase activities > ATL-subclass ligase
Identifier: 19.2.2.1.4.3.3.1
Parent bin: Protein homeostasis > ubiquitin-proteasome system > ubiquitin-fold protein conjugation > ubiquitin conjugation (ubiquitylation) > ubiquitin-ligase E3 activities > RING-domain E3 ligase activities > RING-H2-class ligase activities
